MapMan bin: Vesicle trafficking > post-Golgi trafficking > vesicle tethering > RAB-GTPase activities > A-class RAB GTPase
Species: Populus trichocarpa
Database: MapMan bin assignment (PLAZA 5.0)
Identifier: 22.3.4.1.1
Parent bin: Vesicle trafficking > post-Golgi trafficking > vesicle tethering > RAB-GTPase activities

Genes assigned to this bin (25):
LOC7455818, LOC18111135, LOC7462487, LOC7490362, LOC18104558, LOC18099860, LOC7457414, LOC7487989, LOC7494608, LOC7483994, LOC112323346, LOC7459510, LOC7476322, LOC18098340, LOC7487576, LOC18106002, LOC7486792, LOC7480096, LOC7455195, LOC7463818, LOC7463689, LOC7466795, LOC7489179, LOC7489919, LOC7468492
